Spermidine biosynthesis in Streptomyces xinghaiensis

Class: Amine and polyamine biosynthesis. Proteins placed by automatic annotation (unreviewed entries).

Sub-pathway: spermidine from putrescine
Step 1 of 1: spermidine synthase (EC 2.5.1.16). Genes: speE (SFRA_029350, A0A3R7EK25)
  S-adenosyl 3-(methylsulfanyl)propylamine + putrescine = S-methyl-5'-thioadenosine + spermidine + H(+) [RHEA:12721]
